Glutathione metabolism in Sphingosinicella soli

Class: Sulfur metabolism. Proteins placed by automatic annotation (unreviewed entries).

Member: gamma-glutamyltransferase (EC 2.3.2.2); glutathione gamma-glutamate hydrolase (EC 3.4.19.13). Genes: GGQ98_000883 (A0A7W7AZK0)
  an N-terminal (5-L-glutamyl)-[peptide] + an alpha-amino acid = 5-L-glutamyl amino acid + an N-terminal L-alpha-aminoacyl-[peptide] [RHEA:23904]
  an S-substituted glutathione + H2O = an S-substituted L-cysteinylglycine + L-glutamate [RHEA:59468]
  glutathione + H2O = L-cysteinylglycine + L-glutamate [RHEA:28807]
